Organism: Triticum turgidum
Source: MapMan bin assignment (PLAZA 5.0)

Genes assigned to this bin (10):
TRITD2Av1G015200, TRITD2Av1G207630, TRITD2Bv1G020020, TRITD2Bv1G171820, TRITD4Av1G063640, TRITD4Bv1G112200, TRITD6Av1G052520, TRITD6Av1G131780, TRITD6Bv1G064360, TRITD6Bv1G126600

MapMan bin: Carbohydrate metabolism > oxidative pentose phosphate pathway > oxidative phase > glucose-6-phosphate dehydrogenase
Identifier: 3.9.1.1
Parent bin: Carbohydrate metabolism > oxidative pentose phosphate pathway > oxidative phase
